Protein modification > glycosylation > O-linked glycosylation > hydroxyproline O-linked glycosylation
Lonicera japonica, MapMan bin assignment (PLAZA 5.0)

Identifier: 18.1.2.1
Parent bin: Protein modification > glycosylation > O-linked glycosylation
Child terms with annotated genes: Protein modification > glycosylation > O-linked glycosylation > hydroxyproline O-linked glycosylation > hydroxyproline-O-arabinosyltransferase (HPAT) (3); Protein modification > glycosylation > O-linked glycosylation > hydroxyproline O-linked glycosylation > hydroxyproline-O-galactosyltransferase (HPGT) (2); Protein modification > glycosylation > O-linked glycosylation > hydroxyproline O-linked glycosylation > arabinosyltransferase (XEG113) (1); Protein modification > glycosylation > O-linked glycosylation > hydroxyproline O-linked glycosylation > arabinosyltransferase (RRA) (2); Protein modification > glycosylation > O-linked glycosylation > hydroxyproline O-linked glycosylation > hydroxyproline-O-galactosyltransferase (GALT) (4)

Protein modification > glycosylation > O-linked glycosylation > hydroxyproline O-linked glycosylation > hydroxyproline-O-arabinosyltransferase (HPAT) (3):
Lj1A279G19, Lj9A660G60, Lj8C731T10

Protein modification > glycosylation > O-linked glycosylation > hydroxyproline O-linked glycosylation > hydroxyproline-O-galactosyltransferase (HPGT) (2):
- Lj3C913T7
- Lj7A726G24

Protein modification > glycosylation > O-linked glycosylation > hydroxyproline O-linked glycosylation > arabinosyltransferase (XEG113) (1):
- Lj8C8T8

Protein modification > glycosylation > O-linked glycosylation > hydroxyproline O-linked glycosylation > arabinosyltransferase (RRA) (2):
Lj4A783T82 Lj9A366G76

Protein modification > glycosylation > O-linked glycosylation > hydroxyproline O-linked glycosylation > hydroxyproline-O-galactosyltransferase (GALT) (4):
- Lj5A118T77
- Lj9A457T109
- Lj2A323T71
- Lj1A1168G72
